Guanine degradation in Talaromyces stipitatus ATCC 10500

Class: Purine metabolism. Proteins placed by automatic annotation (unreviewed entries).

Sub-pathway: xanthine from guanine
Step 1 of 1: guanine deaminase (EC 3.5.4.3). Genes: TSTA_083030 (B8LZ26), TSTA_104470 (B8MNZ2)
  guanine + H2O + H(+) = xanthine + NH4(+) [RHEA:14665]
